S-adenosyl-L-methionine biosynthesis in Kribbella albertanoniae

Class: Amino-acid biosynthesis. Proteins placed by automatic annotation (unreviewed entries).

Sub-pathway: S-adenosyl-L-methionine from L-methionine
Step 1 of 1: methionine adenosyltransferase (EC 2.5.1.6). Genes: metK (E1261_39460, A0A4R4P1I1)
  L-methionine + ATP + H2O = S-adenosyl-L-methionine + phosphate + diphosphate [RHEA:21080]
